Clusters of the STRING functional association network
Organism: Cajanus cajan

Mixed, incl. PAM68-like, and NADH dehydrogenase-like complex, subunit S: KK1_028225, KK1_028235, KK1_003616, KK1_016432, KK1_017551, KK1_011625, KK1_010896, KK1_006144, KK1_007477, KK1_021307
Mixed, incl. NADH dehydrogenase-like complex, subunit S, and Chaperonin-like RbcX: KK1_028225, KK1_003616, KK1_006144, KK1_007477, KK1_021307
Mixed, incl. PAM68-like, and NADH dehydrogenase complex assembly: KK1_028235, KK1_016432, KK1_017551, KK1_011625, KK1_010896
Mixed, incl. Protein CHAPERONE-LIKE PROTEIN OF POR1-like , and Membrane bending: KK1_029501, KK1_003000, KK1_023240, KK1_016849, KK1_008384, KK1_049362
Mixed, incl. Protein of unknown function DUF3531, and Coenzyme Q-binding protein COQ10, START domain: KK1_036360, KK1_035514, KK1_031128, KK1_002363, KK1_015735, KK1_010280
Plastid-lipid-associated protein: KK1_039238, KK1_024176, KK1_005010, KK1_004983, KK1_006598, KK1_007370
Mixed, incl. Protein of unknown function DUF760, and Uncharacterized ACR, COG1678: KK1_049299, KK1_043198, KK1_036765, KK1_034784, KK1_032740, KK1_031415, KK1_016421, KK1_019316, KK1_019429, KK1_012747
Protein of unknown function DUF760, and Uncharacterized ACR, COG1678: KK1_043198, KK1_034784, KK1_016421, KK1_019316, KK1_012747
Biopterin transporter family: KK1_047434, KK1_035587, KK1_035591, KK1_032690, KK1_026127
ABA DEFICIENT 4-like, and Intron-encoded nuclease repeat 2: KK1_001745, KK1_014678, KK1_014902, KK1_022865, KK1_009917
Mostly uncharacterized, incl. Protein RETICULATA-related, and CidB/LrgB family: KK1_047288, KK1_044447, KK1_044421, KK1_030350, KK1_042314, KK1_039366, KK1_039241, KK1_038446, KK1_037817, KK1_036576, KK1_035882, KK1_035836, KK1_035727, KK1_035721, KK1_034280, KK1_034145, KK1_034147, KK1_034150, KK1_033808, KK1_032650, KK1_032497, KK1_029705, KK1_027294, KK1_026351, KK1_025554, KK1_025399, KK1_024353, KK1_000608, KK1_001457, KK1_002111, KK1_002403, KK1_002704, KK1_002732, KK1_003585, KK1_014092, KK1_023654, KK1_018997, KK1_012373, KK1_013095, KK1_013096, KK1_013554, KK1_013719, KK1_021574, KK1_021653, KK1_021733, KK1_008665, KK1_004722, KK1_004966, KK1_006657, KK1_007434, KK1_007449, KK1_007895, KK1_008264, KK1_019771, KK1_020925, KK1_050048, KK1_050321
Mixed, incl. CidB/LrgB family, and UDP-galactosyltransferase activity: KK1_047288, KK1_044447, KK1_044421, KK1_030350, KK1_042314, KK1_039366, KK1_039241, KK1_037817, KK1_035836, KK1_035727, KK1_035721, KK1_034280, KK1_034145, KK1_034150, KK1_032650, KK1_029705, KK1_027294, KK1_025554, KK1_025399, KK1_024353, KK1_000608, KK1_001457, KK1_002111, KK1_002403, KK1_002704, KK1_002732, KK1_003585, KK1_018997, KK1_013554, KK1_021574, KK1_021653, KK1_004722, KK1_004966, KK1_006657, KK1_007434, KK1_007449, KK1_019771, KK1_020925, KK1_050048, KK1_050321
Mixed, incl. CidB/LrgB family, and UDP-galactosyltransferase activity: KK1_044421, KK1_030350, KK1_042314, KK1_035727, KK1_035721, KK1_034145, KK1_034150, KK1_029705, KK1_027294, KK1_025554, KK1_025399, KK1_000608, KK1_002111, KK1_002403, KK1_002704, KK1_002732, KK1_003585, KK1_018997, KK1_013554, KK1_021653, KK1_004966, KK1_006657, KK1_007434, KK1_050048, KK1_050321
Mixed, incl. UDP-galactosyltransferase activity, and PGR5-like protein 1: KK1_030350, KK1_035727, KK1_035721, KK1_034145, KK1_034150, KK1_029705, KK1_027294, KK1_025554, KK1_025399, KK1_002111, KK1_002403, KK1_002704, KK1_002732, KK1_003585, KK1_018997, KK1_013554, KK1_021653, KK1_004966, KK1_006657, KK1_007434
Mixed, incl. PGR5-like protein 1, and Heme oxidation: KK1_035727, KK1_035721, KK1_034145, KK1_034150, KK1_027294, KK1_002403, KK1_002704, KK1_013554, KK1_021653, KK1_006657
PGR5-like protein 1, and Beta-carotene isomerase D27-like: KK1_034150, KK1_002403, KK1_002704, KK1_013554, KK1_006657
UDP-galactosyltransferase activity: KK1_029705, KK1_025554, KK1_003585, KK1_018997, KK1_004966
CidB/LrgB family: KK1_044421, KK1_042314, KK1_000608, KK1_050048, KK1_050321
Mixed, incl. Protein RETICULATA-related, and In Between Ring fingers: KK1_047288, KK1_044447, KK1_039366, KK1_039241, KK1_037817, KK1_035836, KK1_034280, KK1_032650, KK1_024353, KK1_001457, KK1_021574, KK1_004722, KK1_007449, KK1_019771, KK1_020925
Mixed, incl. Regulation of acylglycerol transport, and Gdt1 family: KK1_044447, KK1_032650, KK1_024353, KK1_007449, KK1_020925
Mixed, incl. Protein CHAPERONE-LIKE PROTEIN OF POR1-like, and Shikimate kinase: KK1_039366, KK1_039241, KK1_037817, KK1_035836, KK1_004722
Mixed, incl. Phenylcoumaran benzylic ether reductase-like, and Pyruvate phosphate dikinase, AMP/ATP-binding: KK1_038446, KK1_036576, KK1_035882, KK1_034147, KK1_033808, KK1_032497, KK1_026351, KK1_014092, KK1_023654, KK1_012373, KK1_013095, KK1_013096, KK1_013719, KK1_021733, KK1_008665, KK1_007895, KK1_008264
Pyruvate phosphate dikinase, AMP/ATP-binding, and Protein RETICULATA-related: KK1_038446, KK1_033808, KK1_032497, KK1_026351, KK1_008665, KK1_008264
Lignan metabolic process, and ANTH domain superfamily: KK1_034147, KK1_014092, KK1_023654, KK1_012373, KK1_007895
Mixed, incl. Chloroplast RNA modification, and Photoprotection: KK1_045035, KK1_040915, KK1_039802, KK1_037992, KK1_037416, KK1_032405, KK1_027843, KK1_025502, KK1_002880, KK1_002835, KK1_023400, KK1_017254, KK1_009162, KK1_010296, KK1_010556, KK1_006004, KK1_006060, KK1_020428
Mixed, incl. Photoprotection, and NHL repeat: KK1_039802, KK1_037992, KK1_032405, KK1_027843, KK1_002880, KK1_002835, KK1_023400, KK1_017254, KK1_010556, KK1_006004, KK1_020428
Alternative oxidase, and Cotyledon development: KK1_039802, KK1_027843, KK1_002880, KK1_002835, KK1_017254
Mixed, incl. Regulation of fatty acid oxidation, and NHL repeat: KK1_032405, KK1_023400, KK1_010556, KK1_006004, KK1_020428
AAA domain (Cdc48 subfamily), and Response to strigolactone: KK1_026686, KK1_025767, KK1_024693, KK1_022531, KK1_020325
Mixed, incl. Suppressor of white apricot, and Regulation of post-transcriptional gene silencing by RNA: KK1_045035, KK1_040915, KK1_037416, KK1_025502, KK1_010296, KK1_006060
Phosphoenolpyruvate transport, and Long-chain-alcohol O-fatty-acyltransferase activity: KK1_033869, KK1_001018, KK1_015593, KK1_004946, KK1_049519
Mixed, incl. Glycine betaine transport, and Amino acid/polyamine transporter 2: KK1_042827, KK1_000710, KK1_002263, KK1_003872, KK1_017733, KK1_018809, KK1_018808, KK1_019101, KK1_009428, KK1_009990, KK1_007202, KK1_021292, KK1_021289, KK1_021295, KK1_021294, KK1_021287
Mixed, incl. Glycine betaine transport, and Amino acid/polyamine transporter 2: KK1_042827, KK1_000710, KK1_002263, KK1_003872, KK1_017733, KK1_018809, KK1_018808, KK1_019101, KK1_009428, KK1_009990, KK1_007202
Vesicle fusion, and PMR5 N terminal Domain: KK1_000710, KK1_017733, KK1_018809, KK1_018808, KK1_009428
histidyl-tRNA aminoacylation, and Cytochrome b6f complex assembly: KK1_047118, KK1_047059, KK1_046984, KK1_046347, KK1_045923, KK1_045582, KK1_044846, KK1_043801, KK1_043691, KK1_043037, KK1_042383, KK1_041471, KK1_040404, KK1_039839, KK1_039840, KK1_038571, KK1_038400, KK1_038059, KK1_035798, KK1_035037, KK1_033794, KK1_033687, KK1_032839, KK1_032099, KK1_029542, KK1_028410, KK1_027109, KK1_026969, KK1_025918, KK1_025960, KK1_024898, KK1_001497, KK1_014098, KK1_014279, KK1_014318, KK1_014806, KK1_015214, KK1_015706, KK1_023449, KK1_016403, KK1_016482, KK1_016663, KK1_019496, KK1_011836, KK1_012171, KK1_012212, KK1_012238, KK1_013210, KK1_013715, KK1_023780, KK1_022395, KK1_008634, KK1_008796, KK1_009835, KK1_005018, KK1_006437, KK1_050540, KK1_049335, KK1_046839
histidyl-tRNA aminoacylation, and Cytochrome b6f complex assembly: KK1_047118, KK1_047059, KK1_046984, KK1_045923, KK1_045582, KK1_044846, KK1_043801, KK1_043037, KK1_042383, KK1_041471, KK1_040404, KK1_039839, KK1_039840, KK1_038571, KK1_038400, KK1_038059, KK1_035798, KK1_035037, KK1_033687, KK1_032839, KK1_032099, KK1_029542, KK1_028410, KK1_027109, KK1_026969, KK1_025918, KK1_025960, KK1_001497, KK1_014098, KK1_014279, KK1_014318, KK1_014806, KK1_015214, KK1_015706, KK1_023449, KK1_016403, KK1_016482, KK1_016663, KK1_019496, KK1_011836, KK1_012171, KK1_012212, KK1_012238, KK1_013715, KK1_023780, KK1_022395, KK1_008634, KK1_008796, KK1_009835, KK1_005018, KK1_006437, KK1_050540, KK1_049335, KK1_046839
histidyl-tRNA aminoacylation, and Cytochrome b6f complex assembly: KK1_047118, KK1_047059, KK1_045582, KK1_044846, KK1_043801, KK1_043037, KK1_042383, KK1_041471, KK1_039839, KK1_039840, KK1_038571, KK1_038400, KK1_038059, KK1_035798, KK1_035037, KK1_033687, KK1_032839, KK1_032099, KK1_029542, KK1_028410, KK1_027109, KK1_026969, KK1_025918, KK1_025960, KK1_001497, KK1_014098, KK1_014279, KK1_014318, KK1_014806, KK1_015214, KK1_015706, KK1_023449, KK1_016403, KK1_016482, KK1_016663, KK1_019496, KK1_012171, KK1_012212, KK1_012238, KK1_013715, KK1_023780, KK1_022395, KK1_008634, KK1_008796, KK1_009835, KK1_005018, KK1_006437, KK1_050540, KK1_049335
histidyl-tRNA aminoacylation, and Cytochrome b6f complex assembly: KK1_047118, KK1_047059, KK1_045582, KK1_044846, KK1_043801, KK1_042383, KK1_041471, KK1_039839, KK1_039840, KK1_038571, KK1_038400, KK1_038059, KK1_033687, KK1_032839, KK1_032099, KK1_029542, KK1_028410, KK1_027109, KK1_026969, KK1_025918, KK1_025960, KK1_001497, KK1_014098, KK1_014279, KK1_014806, KK1_015214, KK1_015706, KK1_016403, KK1_016482, KK1_016663, KK1_019496, KK1_012171, KK1_012212, KK1_012238, KK1_013715, KK1_023780, KK1_022395, KK1_008634, KK1_008796, KK1_009835, KK1_005018, KK1_006437, KK1_050540, KK1_049335
histidyl-tRNA aminoacylation, and Cytochrome b6f complex assembly: KK1_047118, KK1_047059, KK1_045582, KK1_041471, KK1_039839, KK1_039840, KK1_038571, KK1_038400, KK1_038059, KK1_032839, KK1_032099, KK1_029542, KK1_028410, KK1_027109, KK1_026969, KK1_025918, KK1_025960, KK1_001497, KK1_014098, KK1_014279, KK1_015214, KK1_015706, KK1_016403, KK1_016482, KK1_016663, KK1_019496, KK1_012171, KK1_012212, KK1_012238, KK1_013715, KK1_023780, KK1_022395, KK1_008634, KK1_008796, KK1_009835, KK1_005018, KK1_006437, KK1_050540, KK1_049335
Mixed, incl. histidyl-tRNA aminoacylation, and Cytochrome b6f complex assembly: KK1_047118, KK1_045582, KK1_041471, KK1_039840, KK1_038571, KK1_038400, KK1_038059, KK1_032839, KK1_032099, KK1_029542, KK1_028410, KK1_027109, KK1_026969, KK1_025918, KK1_025960, KK1_001497, KK1_014098, KK1_014279, KK1_015214, KK1_015706, KK1_016403, KK1_016482, KK1_016663, KK1_019496, KK1_012212, KK1_012238, KK1_013715, KK1_023780, KK1_022395, KK1_008634, KK1_008796, KK1_009835, KK1_006437, KK1_049335
